Urate degradation in Jannaschia seosinensis

Class: Purine metabolism. Proteins placed by automatic annotation (unreviewed entries).

Other members. Genes: uao (JSE7799_02120, A0A0M7BC47)
